Methionine biosynthesis in Cellvibrio japonicus Ueda107

Genome GCF_000019225.1 (Gammaproteobacteria); 7 of 10 orthologous groups present.

- ThrA, Homoserine dehydrogenase (COG0460; EC 1.1.1.3): CJA_RS07035 (WP_148208983.1, 434 aa)
- MetC, Cystathionine gamma-synthase (COG0626; EC 2.5.1.48): CJA_RS08565 (WP_041551350.1, 398 aa)
- MET2, Homoserine O-acetyltransferase (COG2021; EC 2.3.1.31): CJA_RS00585 (WP_012485802.1, 380 aa)
- MetE, Methionine synthase II (cobalamin-independent) (COG0620; EC 2.1.1.14): CJA_RS11820 (WP_238526761.1, 831 aa)
- MetH1, Methionine synthase I (cobalamin-dependent), methyltransferase domain (COG0646; EC 2.1.1.13): CJA_RS12265 (WP_012488138.1, 1247 aa)
- MetH2, Methionine synthase I, cobalamin-binding domain (COG1410; EC 2.1.1.13): CJA_RS12265 (WP_012488138.1, 1247 aa)
- MetK, S-adenosylmethionine synthetase (COG0192; EC 2.5.1.6): CJA_RS01025 (WP_012485890.1, 384 aa)
Not found in this genome: MetA (COG1897), MET17 (COG2873), MetK2 (COG1812)
